mTOR signaling pathway - Oncorhynchus kisutch (coho salmon)
KEGG pathway oki04150
Organism: Oncorhynchus kisutch (coho salmon) (Eukaryotes > Animals > Fishes > other Teleostei)
Genes are placed on KEGG's reference pathway by orthology. The organism may not use every step.
Class: Environmental Information Processing > Signal transduction

The mammalian (mechanistic) target of rapamycin (mTOR) is a highly conserved serine/threonine protein kinase, which exists in two complexes termed mTOR complex 1 (mTORC1) and 2 (mTORC2). mTORC1 contains mTOR, Raptor, PRAS40, Deptor, mLST8, Tel2 and Tti1. mTORC1 is activated by the presence of growth factors, amino acids, energy status, stress and oxygen levels to regulate several biological processes, including lipid metabolism, autophagy, protein synthesis and ribosome biogenesis. On the other hand, mTORC2, which consists of mTOR, mSin1, Rictor, Protor, Deptor, mLST8, Tel2 and Tti1, responds to growth factors and controls cytoskeletal organization, metabolism and survival.

Interactions and regulation (reference wiring, genes placed by orthology)
- Key: -> activation, -| inhibition, => induced expression, =| repressed expression, --- binding, -+- dissociation, ..> indirect effect, -/- lost interaction, ... state change.
- L-Leucine -| sesn2
- sesn2 -| mios group (mios, seh1l, wdr24, sec13, 109902083 [MIOS], 109884145 [SEH1], 116359270 [SEH1], 109870391 [WDR24], 109886185 [WDR59], 109886711 [WDR59])
- mios group -| depdc5 group (depdc5, nprl2, nprl3, 109897609 [NPRL3])
- depdc5 group -| rraga
- rraga --- rragca/109903436 [RRAGC_D]
- 109907947 [SLC7A5] --- slc3a2b group (slc3a2b, slc3a2, 109897153 [SLC3A2], 109905420 [SLC3A2])
- AMP -> prkaa2 group (prkaa2, 109868081 [PRKAA], 109873774 [PRKAA], 109902692 [PRKAA])
- prkaa2 group -> the complex of tsc2 + tbc1d7 (phosphorylation)
- prkaa2 group -| mtor (phosphorylation)
- mtor --- mlst8; telo2; 109865277 [RAPTOR]/109889410 [RAPTOR]; tti1
- mtor -> 109901903 [GRB10] group (109901903 [GRB10], 109901918 [GRB10], 109904677 [GRB10], 109907342 [GRB10]); lpin1a group (lpin1a, 109891382 [LPIN], 109891954 [LPIN], 109893794 [LPIN], 109899482 [LPIN], 109908788 [LPIN]); 109872763 [RPS6KB] group (109872763 [RPS6KB], 109892738 [RPS6KB], 109894183 [RPS6KB], 109901087 [RPS6KB], 109905765 [RPS6KB], 109909176 [RPS6KB]) (phosphorylation)
- mtor -| ulk1b group (ulk1b, ulk1a, 109873787 [ULK1], 109905810 [ULK2], 109909220 [ULK2]) (phosphorylation)
- telo2 --- tti1
- 109872763 [RPS6KB] group -> 109907088 [EIF4B]; 109894201 [RP-S6e]/109901023 [RP-S6e] (phosphorylation)
- the complex of 109874880 [STK11]/109901012 [STK11]/109902480 [STK11] + 109882215 [STRADA] group (109882215 [STRADA], 109888216 [STRADA], 109877899 [STRADB], 116359814 [STRADB]) + 109909266 [CAB39] -> prkaa2 group (phosphorylation)
- slc38a9 -> lamtor3
- lamtor3 -> the complex of rraga + rragca/109903436 [RRAGC_D]
- the complex of rraga + rragca/109903436 [RRAGC_D] -> mtor
- atp6v1ba group (atp6v1ba, atp6v1g1, 109872593 [ATPeV1A], 109874002 [ATPeV1A], 109899263 [ATPeV1A], 109909885 [ATPeV1A], 109874357 [ATPeV1B], 109899691 [ATPeV1B], 109901070 [ATPeV1C], 109901876 [ATPeV1C], 109900882 [ATPeV1D], 109908380 [ATPeV1D], 109864335 [ATPeV1E], 109867261 [ATPeV1E], 109896682 [ATPeV1E], 109864515 [ATPeV1F], 109896800 [ATPeV1F], 109868470 [ATPeV1G], 109875738 [ATPeV1H], 109880601 [ATPeV1H]) -> lamtor3
- fnip1/109873379 [FNIP1] --- 109905978 [FLCN]
- the complex of 109905978 [FLCN] + fnip1/109873379 [FNIP1] -> the complex of rraga + rragca/109903436 [RRAGC_D]
- skp2 -| rraga (ubiquitination)
- 109875886 [RNF152]/109909570 [RNF152] -| rraga (ubiquitination)
- wnt3a group (wnt3a, wnt9a, 109889624 [WNT2], 109865925 [WNT3], 109869889 [WNT3], 109871519 [WNT3], 109904146 [WNT6], 109908503 [WNT7], 109878420 [WNT10], 109891804 [WNT11]) -> the complex of fzd7a group (fzd7a, fzd1, fzd3a, fzd4, fzd8a, 109878198 [FZD1_7], 109903548 [FZD1_7], 109906715 [FZD1_7], 109906910 [FZD1_7], 109907720 [FZD1_7], 116354386 [FZD1_7], 109886986 [FZD2], 109898434 [FZD2], 109866125 [FZD3], 109894624 [FZD3], 109903907 [FZD3], 109905873 [FZD4], 109867739 [FZD5_8], 109871573 [FZD5_8], 109874523 [FZD5_8], 109881725 [FZD5_8], 109885172 [FZD5_8], 116365369 [FZD5_8], 109901851 [FZD6], 109907453 [FZD6], 109871864 [FZD9_10], 109872489 [FZD9_10], 109892841 [FZD9_10], 109895830 [FZD9_10], 109909026 [FZD9_10], 116353631 [FZD9_10]) + lrp5 group (lrp5, 109886112 [LRP5_6], 109886113 [LRP5_6], 109889239 [LRP5_6])
- the complex of fzd7a group + lrp5 group -> dvl3b/109897017 [DVL]
- dvl3b/109897017 [DVL] -| 109869785 [GSK3B] group (109869785 [GSK3B], 109870679 [GSK3B], 109890683 [GSK3B], 109906776 [GSK3B])
- 109869785 [GSK3B] group -> the complex of tsc2 + tbc1d7 (phosphorylation)
- 109875902 [TNF]/109882167 [TNF]/109902079 [TNF] -> 109883104 [TNFRSF1A]
- 109883104 [TNFRSF1A] -> ikbkb
- ikbkb -| the complex of tsc2 + tbc1d7 (phosphorylation)
- fzd7a group --- lrp5 group
- 109878082 [DDIT4]/109888822 [DDIT4] -> the complex of tsc2 + tbc1d7
- si:dkeyp-97e7.9/116359332 [DEPTOR]/116371608 [DEPTOR] -| mtor
- 109865358 [PTEN] group (109865358 [PTEN], 109870175 [PTEN], 109889949 [PTEN], 109899723 [PTEN]) -| Phosphatidylinositol-3,4,5-trisphosphate (phosphorylation)
- Phosphatidylinositol-3,4,5-trisphosphate -> pdpk1b/109870140 [PDPK1]
- pdpk1b/109870140 [PDPK1] -> akt3a group (akt3a, akt2, 109865689 [AKT], 109866261 [AKT], 109872584 [AKT], 109876052 [AKT], 109878741 [AKT], 109889623 [AKT], 109894542 [AKT], 109900814 [AKT], 109903998 [AKT]) (phosphorylation)
- akt3a group -> 109865430 [IKBKA]/109865571 [IKBKA]/109869960 [IKBKA]
- akt3a group -| 109883675 [AKT1S1]/109898717 [AKT1S1]; the complex of tsc2 + tbc1d7 (phosphorylation)
- 109883675 [AKT1S1]/109898717 [AKT1S1] -| 109865277 [RAPTOR]/109889410 [RAPTOR]; mtor
- 109865430 [IKBKA]/109865571 [IKBKA]/109869960 [IKBKA] -> mtor (phosphorylation)
- mtor --- 109868084 [RICTOR]/109882739 [RICTOR]/109892485 [RICTOR]
- mtor -> rhoca group (rhoca, rhoab, 109868954 [RHOA], 109869057 [RHOA], 109881405 [RHOA], 109891336 [RHOA], 109892807 [RHOA], 109908045 [RHOA]); prkcab group (prkcab, 109865703 [PRKCA], 109876162 [PRKCA], 109889555 [PRKCA], 116366449 [PRKCB], 109886787 [PRKCG]); sgk1/109903454 [SGK1]/109907143 [SGK1] (phosphorylation)
- 109868084 [RICTOR]/109882739 [RICTOR]/109892485 [RICTOR] --- mapkap1; prr5l group (prr5l, 109880168 [PRR5], 109889477 [PRR5], 116371709 [PRR5])
- igf1 group (igf1, 109896674 [IGF1], 109873252 [INS], 109892188 [INS], 109908655 [INS]) -> igf1ra group (igf1ra, insrb, 109886095 [IGF1R], 109886841 [IGF1R], 109889344 [IGF1R], 109872364 [INSR], 109874785 [INSR], 109898192 [INSR])
- igf1ra group -> grb2a group (grb2a, 109888563 [GRB2], 109893524 [GRB2], 109898661 [GRB2]); irs1
- grb2a group -> sos2 group (sos2, 109875516 [SOS], 109884630 [SOS], 109890321 [SOS])
- sos2 group -> kras group (kras, 109867777 [HRAS], 109889479 [HRAS], zgc:55558, 109889513 [KRAS])
- kras group -> raf1a group (raf1a, 109886565 [BRAF], 116366651 [BRAF], 109869276 [RAF1])
- raf1a group -> map2k1 group (map2k1, map2k2b, map2k2a, 109872320 [MAP2K2], 109897850 [MAP2K2]) (phosphorylation)
- map2k1 group -> 109881705 [ERK] group (109881705 [ERK], 109882760 [ERK], 109893105 [ERK], 109898211 [ERK]) (phosphorylation)
- 109881705 [ERK] group -> rps6ka1 group (rps6ka1, rps6kal, 109872812 [RPS6KA], 109874076 [RPS6KA], 109885431 [RPS6KA], 109889453 [RPS6KA], 109894684 [RPS6KA], 109899142 [RPS6KA], 109909899 [RPS6KA]) (phosphorylation)
- 109881705 [ERK] group -| the complex of tsc2 + tbc1d7 (phosphorylation)
- rps6ka1 group -| the complex of tsc2 + tbc1d7 (phosphorylation)
- irs1 -> pik3ca group (pik3ca, pik3cd, pik3r1, 109871673 [PIK3CA_B_D], 109874860 [PIK3CA_B_D], zgc:158659, 109904887 [PIK3CA_B_D], 109909476 [PIK3CA_B_D], 109872010 [PIK3R1_2_3], 109872194 [PIK3R1_2_3], 109874091 [PIK3R1_2_3], 109874483 [PIK3R1_2_3], 109874924 [PIK3R1_2_3], 109879398 [PIK3R1_2_3], 109884450 [PIK3R1_2_3], 109889124 [PIK3R1_2_3], 109898154 [PIK3R1_2_3], 109902379 [PIK3R1_2_3], 116376685 [PIK3R1_2_3]) (phosphorylation)
- pik3ca group -> Phosphatidylinositol-3,4,5-trisphosphate
- pik3ca group -> mtor (phosphorylation)
- 109901903 [GRB10] group -| igf1ra group
- 109872763 [RPS6KB] group -| irs1 (phosphorylation)

Genes
- 109889624: protein Wnt-2 isoform X1 [K00182]
- 109865925: proto-oncogene Wnt-3-like isoform X1 [K00312]
- 109869889: proto-oncogene Wnt-3 [K00312]
- 109871519: protein Wnt-3a [K00312]
- wnt3a (109875338): protein Wnt-3a [K00312]
- 109904146: protein Wnt-6-like [K00445]
- 109908503: protein Wnt-7a [K00572]
- 109871673: phosphatidylinositol 4,5-bisphosphate 3-kinase catalytic subunit alpha isoform-like [K00922; EC 2.7.1.153]
- 109874860: phosphatidylinositol 4,5-bisphosphate 3-kinase catalytic subunit alpha isoform [K00922; EC 2.7.1.153]
- zgc:158659 (109878486): LOW QUALITY PROTEIN: phosphatidylinositol 4,5-bisphosphate 3-kinase catalytic subunit alpha isoform [K00922; EC 2.7.1.153]
- pik3ca (109902648): phosphatidylinositol 4,5-bisphosphate 3-kinase catalytic subunit alpha isoform isoform X1 [K00922; EC 2.7.1.153]
- 109904887: phosphatidylinositol 4,5-bisphosphate 3-kinase catalytic subunit beta isoform-like [K00922; EC 2.7.1.153]
- pik3cd (109908041): phosphatidylinositol 4,5-bisphosphate 3-kinase catalytic subunit delta isoform isoform X1 [K00922; EC 2.7.1.153]
- 109909476: phosphatidylinositol 4,5-bisphosphate 3-kinase catalytic subunit beta isoform [K00922; EC 2.7.1.153]
- wnt9a (109875337): protein Wnt-9a-like [K01064]
- 109865358: phosphatidylinositol 3,4,5-trisphosphate 3-phosphatase and dual-specificity protein phosphatase PTEN-like isoform X1 [K01110; EC 3.1.3.16, 3.1.3.48, 3.1.3.67]
- 109870175: phosphatidylinositol 3,4,5-trisphosphate 3-phosphatase and dual-specificity protein phosphatase PTEN isoform X1 [K01110; EC 3.1.3.16, 3.1.3.48, 3.1.3.67]
- 109889949: phosphatidylinositol 3,4,5-trisphosphate 3-phosphatase and dual-specificity protein phosphatase PTEN-like isoform X1 [K01110; EC 3.1.3.16, 3.1.3.48, 3.1.3.67]
- 109899723: phosphatidylinositol 3,4,5-trisphosphate 3-phosphatase and dual-specificity protein phosphatase PTEN isoform X1 [K01110; EC 3.1.3.16, 3.1.3.48, 3.1.3.67]
- 109878420: protein Wnt-10b-like [K01357]
- 109891804: protein Wnt-11 [K01384]
- 109875738: V-type H+-transporting ATPase subunit H [K02144]
- 109880601: V-type H+-transporting ATPase subunit H [K02144]
- 109872593: V-type H+-transporting ATPase subunit A [K02145; EC 7.1.2.2]
- 109874002: V-type H+-transporting ATPase subunit A [K02145; EC 7.1.2.2]
- 109899263: V-type H+-transporting ATPase subunit A [K02145; EC 7.1.2.2]
- 109909885: V-type H+-transporting ATPase subunit A [K02145; EC 7.1.2.2]
- 109874357: V-type H+-transporting ATPase subunit B [K02147]
- atp6v1ba (109889894): V-type H+-transporting ATPase subunit B [K02147]
- 109899691: V-type H+-transporting ATPase subunit B [K02147]
- 109901070: V-type H+-transporting ATPase subunit C [K02148]
- 109901876: V-type H+-transporting ATPase subunit C [K02148]
- 109900882: V-type H+-transporting ATPase subunit D [K02149]
- 109908380: V-type H+-transporting ATPase subunit D [K02149]
- 109864335: V-type H+-transporting ATPase subunit E [K02150]
- 109867261: V-type H+-transporting ATPase subunit E [K02150]
- 109896682: V-type H+-transporting ATPase subunit E [K02150]
- 109864515: V-type H+-transporting ATPase subunit F [K02151]
- 109896800: V-type H+-transporting ATPase subunit F [K02151]
- 109868470: V-type H+-transporting ATPase subunit G [K02152]
- atp6v1g1 (109874087): V-type H+-transporting ATPase subunit G [K02152]
- 109886986: frizzled-2-like [K02235]
- 109898434: frizzled-2-like [K02235]
- 109866125: frizzled-3-like [K02329]
- 109894624: frizzled-3 [K02329]
- fzd3a (109900936): frizzled-3 [K02329]
- 109903907: frizzled-3 [K02329]
- dvl3b (109864456): segment polarity protein dishevelled homolog DVL-3 isoform X1 [K02353]
- 109897017: segment polarity protein dishevelled homolog DVL-2-like [K02353]
- fzd4 (109883545): frizzled-4-like [K02354]
- 109905873: frizzled-4-like [K02354]
- 109867739: frizzled-5 [K02375]
- 109871573: frizzled-8 [K02375]
- 109874523: frizzled-8-like [K02375]
- 109881725: frizzled-5-like [K02375]
- 109885172: frizzled-5-like [K02375]
- fzd8a (109908709): frizzled-8 [K02375]
- 116365369: frizzled-5-like [K02375]
- 109901851: frizzled-6 [K02376]
- 109907453: frizzled-6-like [K02376]
- 109878198: frizzled-7-A-like [K02432]
- fzd7a (109885264): frizzled-7 [K02432]
- 109903548: frizzled-1-like isoform X1 [K02432]
- 109906715: frizzled-7-A [K02432]
- 109906910: frizzled-1-like [K02432]
- 109907720: frizzled-1-like [K02432]
- fzd1 (109907729): frizzled-1-like [K02432]
- 116354386: frizzled-1-like [K02432]
- pik3r1 (109868638): phosphatidylinositol 3-kinase regulatory subunit alpha isoform X1 [K02649]
- 109872010: phosphatidylinositol 3-kinase regulatory subunit gamma [K02649]
- 109872194: phosphatidylinositol 3-kinase regulatory subunit gamma-like [K02649]
- 109874091: phosphatidylinositol 3-kinase regulatory subunit alpha-like isoform X5 [K02649]
- 109874483: phosphatidylinositol 3-kinase regulatory subunit gamma [K02649]
- 109874924: phosphatidylinositol 3-kinase regulatory subunit gamma [K02649]
- 109879398: phosphatidylinositol 3-kinase regulatory subunit gamma-like isoform X1 [K02649]
- 109884450: phosphatidylinositol 3-kinase regulatory subunit alpha [K02649]
- 109889124: phosphatidylinositol 3-kinase regulatory subunit gamma [K02649]
- 109898154: phosphatidylinositol 3-kinase regulatory subunit gamma isoform X1 [K02649]
- 109902379: phosphatidylinositol 3-kinase regulatory subunit gamma [K02649]
- 116376685: phosphatidylinositol 3-kinase regulatory subunit alpha-like [K02649]
- 109865703: protein kinase C alpha type-like [K02677; EC 2.7.11.13]
- 109876162: protein kinase C alpha type-like isoform X1 [K02677; EC 2.7.11.13]
- 109889555: protein kinase C alpha type isoform X1 [K02677; EC 2.7.11.13]
- prkcab (116359989): protein kinase C alpha type-like isoform X1 [K02677; EC 2.7.11.13]
- 109867777: GTPase HRas isoform X2 [K02833]
- 109889479: GTPase HRas-like [K02833]
- 109871864: frizzled-10-like [K02842]
- 109872489: frizzled-9 [K02842]
- 109892841: frizzled-9-like [K02842]
- 109895830: frizzled-10-B [K02842]
- 109909026: frizzled-9-like [K02842]
- 116353631: frizzled-9-like [K02842]
- 109894201: 40S ribosomal protein S6 [K02991]
- 109901023: 40S ribosomal protein S6 [K02991]
- lrp5 (109867519): low-density lipoprotein receptor-related protein 5 isoform X1 [K03068]
- 109886112: low-density lipoprotein receptor-related protein 6 isoform X1 [K03068]
- 109886113: LOW QUALITY PROTEIN: low-density lipoprotein receptor-related protein 6-like [K03068]
- 109889239: low-density lipoprotein receptor-related protein 5 isoform X1 [K03068]
- 109869785: glycogen synthase kinase-3 beta isoform X1 [K03083; EC 2.7.11.26]
- 109870679: glycogen synthase kinase-3 beta-like isoform X1 [K03083; EC 2.7.11.26]
- 109890683: glycogen synthase kinase-3 beta isoform X2 [K03083; EC 2.7.11.26]
- 109906776: glycogen synthase kinase-3 beta-like isoform X1 [K03083; EC 2.7.11.26]
- 109875516: son of sevenless homolog 1-like isoform X1 [K03099]
- 109884630: LOW QUALITY PROTEIN: son of sevenless homolog 2-like [K03099]
- 109890321: son of sevenless homolog 1 isoform X1 [K03099]
- sos2 (109904630): son of sevenless homolog 2 isoform X1 [K03099]
- 109875902: tumor necrosis factor superfamily, member 2 [K03156]
- 109882167: tumor necrosis factor superfamily, member 2 [K03156]
- 109902079: tumor necrosis factor superfamily, member 2 [K03156]
- 109883104: tumor necrosis factor receptor superfamily member 1A [K03158]
- 109907088: eukaryotic translation initiation factor 4B-like [K03258]
- 109899826: eukaryotic translation initiation factor 4E isoform X1 [K03259]
- skp2 (109892486): S-phase kinase-associated protein 2 isoform X1 [K03875]
- grb2a (109865803): growth factor receptor-bound protein 2-like [K04364]
- 109888563: growth factor receptor-bound protein 2-like [K04364]
- 109893524: growth factor receptor-bound protein 2 [K04364]
- 109898661: growth factor receptor-bound protein 2 isoform X1 [K04364]
- 109886565: serine/threonine-protein kinase B-raf isoform X1 [K04365; EC 2.7.11.1]
- 116366651: serine/threonine-protein kinase B-raf-like isoform X1 [K04365; EC 2.7.11.1]
- 109869276: RAF proto-oncogene serine/threonine-protein kinase [K04366; EC 2.7.11.1]
- raf1a (109907765): RAF proto-oncogene serine/threonine-protein kinase isoform X1 [K04366; EC 2.7.11.1]
- map2k1 (109883542): dual specificity mitogen-activated protein kinase kinase 1 [K04368; EC 2.7.12.2]
- 109872320: dual specificity mitogen-activated protein kinase kinase 2 isoform X2 [K04369; EC 2.7.12.2]
- map2k2b (109874662): dual specificity mitogen-activated protein kinase kinase 2-like [K04369; EC 2.7.12.2]
- 109897850: dual specificity mitogen-activated protein kinase kinase 2-like [K04369; EC 2.7.12.2]
- map2k2a (109902503): dual specificity mitogen-activated protein kinase kinase 2 isoform X1 [K04369; EC 2.7.12.2]
- lamtor3 (109904158): ragulator complex protein LAMTOR3 [K04370]
- 109881705: mitogen-activated protein kinase 1 isoform X1 [K04371; EC 2.7.11.24]
- 109882760: mitogen-activated protein kinase 1-like isoform X1 [K04371; EC 2.7.11.24]
- 109893105: mitogen-activated protein kinase 1-like [K04371; EC 2.7.11.24]
- 109898211: mitogen-activated protein kinase 1 [K04371; EC 2.7.11.24]
- 109872812: ribosomal protein S6 kinase alpha-3 [K04373; EC 2.7.11.1]
- 109874076: ribosomal protein S6 kinase alpha-3-like isoform X1 [K04373; EC 2.7.11.1]
- rps6ka1 (109878125): ribosomal protein S6 kinase alpha-1 isoform X1 [K04373; EC 2.7.11.1]
- rps6kal (109885263): ribosomal protein S6 kinase alpha-6 [K04373; EC 2.7.11.1]
- 109885431: ribosomal protein S6 kinase alpha-3 [K04373; EC 2.7.11.1]
- 109889453: ribosomal protein S6 kinase alpha-2 isoform X1 [K04373; EC 2.7.11.1]
- 109894684: ribosomal protein S6 kinase 2 alpha isoform X1 [K04373; EC 2.7.11.1]
- 109899142: ribosomal protein S6 kinase alpha-2 [K04373; EC 2.7.11.1]
- 109909899: ribosomal protein S6 kinase alpha-3-like [K04373; EC 2.7.11.1]
- 109865689: RAC-gamma serine/threonine-protein kinase [K04456; EC 2.7.11.1]
- 109866261: RAC-alpha serine/threonine-protein kinase isoform X1 [K04456; EC 2.7.11.1]
- akt3a (109870198): RAC-gamma serine/threonine-protein kinase [K04456; EC 2.7.11.1]
- 109872584: RAC-beta serine/threonine-protein kinase [K04456; EC 2.7.11.1]
- 109876052: RAC-beta serine/threonine-protein kinase [K04456; EC 2.7.11.1]
- 109878741: RAC-beta serine/threonine-protein kinase [K04456; EC 2.7.11.1]
- 109889623: RAC-gamma serine/threonine-protein kinase-like [K04456; EC 2.7.11.1]
- 109894542: RAC-alpha serine/threonine-protein kinase [K04456; EC 2.7.11.1]
- 109900814: RAC-alpha serine/threonine-protein kinase isoform X1 [K04456; EC 2.7.11.1]
- 109903998: RAC-alpha serine/threonine-protein kinase isoform X1 [K04456; EC 2.7.11.1]
- akt2 (109905880): RAC-beta serine/threonine-protein kinase [K04456; EC 2.7.11.1]
- 109865430: inhibitor of nuclear factor kappa-B kinase subunit alpha-like isoform X1 [K04467; EC 2.7.11.10]
- 109865571: inhibitor of nuclear factor kappa-B kinase subunit alpha isoform X1 [K04467; EC 2.7.11.10]
- 109869960: inhibitor of nuclear factor kappa-B kinase subunit alpha [K04467; EC 2.7.11.10]
- 109868954: rho-related GTP-binding protein RhoA-B-like [K04513]
- 109869057: rho-related GTP-binding protein RhoA-C [K04513]
- 109881405: rho-related GTP-binding protein RhoA-C-like [K04513]
- rhoca (109890848): rho-related GTP-binding protein RhoA-D [K04513]
- 109891336: transforming protein RhoA [K04513]
- 109892807: transforming protein RhoA-like [K04513]
- rhoab (109907845): rho-related GTP-binding protein RhoA-B [K04513]
- 109908045: rho-related GTP-binding protein RhoA-C-like isoform X2 [K04513]
- 109873252: insulin [K04526]
- 109892188: insulin [K04526]
- 109908655: insulin-like [K04526]
- 109872364: insulin receptor [K04527; EC 2.7.10.1]
- 109874785: insulin receptor isoform X1 [K04527; EC 2.7.10.1]
- insrb (109879511): insulin receptor isoform X1 [K04527; EC 2.7.10.1]
- 109898192: insulin receptor [K04527; EC 2.7.10.1]
- 109872763: ribosomal protein S6 kinase beta-1 [K04688; EC 2.7.11.1]
- 109892738: ribosomal protein S6 kinase beta-1 isoform X1 [K04688; EC 2.7.11.1]
- 109894183: ribosomal protein S6 kinase beta-2 isoform X1 [K04688; EC 2.7.11.1]
- 109901087: ribosomal protein S6 kinase beta-2-like isoform X2 [K04688; EC 2.7.11.1]
- 109905765: ribosomal protein S6 kinase beta-1-like isoform X1 [K04688; EC 2.7.11.1]
- 109909176: ribosomal protein S6 kinase beta-1 isoform X1 [K04688; EC 2.7.11.1]
- igf1ra (109867238): insulin-like growth factor 1 receptor [K05087; EC 2.7.10.1]
- 109886095: insulin-like growth factor 1 receptor [K05087; EC 2.7.10.1]
- 109886841: LOW QUALITY PROTEIN: insulin-like growth factor 1 receptor [K05087; EC 2.7.10.1]
- 109889344: insulin-like growth factor 1 receptor [K05087; EC 2.7.10.1]
- igf1 (109896659): insulin-like growth factor I isoform X1 [K05459]
- 109896674: insulin-like growth factor 1 [K05459]
- pdpk1b (109865474): 3-phosphoinositide-dependent protein kinase 1-like isoform X1 [K06276; EC 2.7.11.1]
- 109870140: 3-phosphoinositide-dependent protein kinase 1-like [K06276; EC 2.7.11.1]
- slc3a2b (109872800): 4F2 cell-surface antigen heavy chain isoform X1 [K06519]
- slc3a2 (109874015): 4F2 cell-surface antigen heavy chain [K06519]
- 109897153: 4F2 cell-surface antigen heavy chain-like [K06519]
- 109905420: 4F2 cell-surface antigen heavy chain isoform X2 [K06519]
- 109868081: 5'-AMP-activated protein kinase catalytic subunit alpha-1-like [K07198; EC 2.7.11.31]
- 109873774: 5'-AMP-activated protein kinase catalytic subunit alpha-1-like [K07198; EC 2.7.11.31]
- prkaa2 (109897998): 5'-AMP-activated protein kinase catalytic subunit alpha-2 isoform X1 [K07198; EC 2.7.11.31]
- 109902692: 5'-AMP-activated protein kinase catalytic subunit alpha-2-like [K07198; EC 2.7.11.31]
- mtor (109907906): serine/threonine-protein kinase mTOR isoform X1 [K07203; EC 2.7.11.1]
- 109865277: regulatory-associated protein of mTOR isoform X1 [K07204]
- 109889410: regulatory-associated protein of mTOR-like isoform X1 [K07204]
- tsc2 (109878903): LOW QUALITY PROTEIN: tuberin [K07207]
- ikbkb (109896029): inhibitor of nuclear factor kappa-B kinase subunit beta [K07209; EC 2.7.11.10]
- 109874880: serine/threonine-protein kinase STK11-like [K07298; EC 2.7.11.1]
- 109901012: serine/threonine-protein kinase STK11 [K07298; EC 2.7.11.1]
- 109902480: serine/threonine-protein kinase STK11 [K07298; EC 2.7.11.1]
- kras (109867582): GTPase KRas isoform X2 [K07827]
- zgc:55558 (109877667): GTPase HRas-like [K07827]
- 109889513: GTPase KRas isoform X1 [K07827]
- mlst8 (109870454): target of rapamycin complex subunit LST8 [K08266]
- 109868084: rapamycin-insensitive companion of mTOR isoform X1 [K08267]
- 109882739: rapamycin-insensitive companion of mTOR-like isoform X1 [K08267]
- 109892485: rapamycin-insensitive companion of mTOR isoform X1 [K08267]
- 109905810: serine/threonine-protein kinase ULK2 isoform X1 [K08269; EC 2.7.11.1]
- 109909220: serine/threonine-protein kinase ULK2-like isoform X1 [K08269; EC 2.7.11.1]
- 109878082: DNA damage-inducible transcript 4 protein [K08270]
- 109888822: DNA damage-inducible transcript 4 protein [K08270]
- 109882215: STE20-related kinase adapter protein alpha isoform X1 [K08271]
- 109888216: STE20-related kinase adapter protein alpha-like isoform X1 [K08271]
- 109909266: calcium-binding protein 39 [K08272]
- 109905978: folliculin isoform X2 [K09594]
- telo2 (109870251): telomere length regulation protein [K11137]
- 109903454: serine/threonine-protein kinase Sgk1 isoform X1 [K13302; EC 2.7.11.1]
- 109907143: serine/threonine-protein kinase Sgk1-like isoform X1 [K13302; EC 2.7.11.1]
- sgk1 (116356201): serine/threonine-protein kinase Sgk1 [K13302; EC 2.7.11.1]
- 109907947: large neutral amino acids transporter small subunit 1 [K13780]
- sec13 (109880585): protein SEC13 homolog [K14004]
- seh1l (109881176): nucleoporin SEH1 [K14299]
- 109884145: nucleoporin SEH1 isoform X1 [K14299]
- 116359270: nucleoporin SEH1-like isoform X1 [K14299]
- slc38a9 (109868048): solute carrier family 38 (sodium-coupled neutral amino acid transporter), member 9 [K14995]
- 109875886: E3 ubiquitin-protein ligase RNF152-like [K15705; EC 2.3.2.27]
- 109909570: E3 ubiquitin-protein ligase RNF152-like [K15705; EC 2.3.2.27]
- 109891382: phosphatidate phosphatase LPIN2-like [K15728; EC 3.1.3.4]
- 109891954: phosphatidate phosphatase LPIN2 isoform X2 [K15728; EC 3.1.3.4]
- 109893794: phosphatidate phosphatase LPIN1 [K15728; EC 3.1.3.4]
- 109899482: phosphatidate phosphatase LPIN2 isoform X2 [K15728; EC 3.1.3.4]
- lpin1a (109904506): phosphatidate phosphatase LPIN1-like isoform X1 [K15728; EC 3.1.3.4]
- 109908788: phosphatidate phosphatase LPIN2 isoform X3 [K15728; EC 3.1.3.4]
- irs1 (109864467): insulin receptor substrate 1 isoform X2 [K16172]
- 109883675: uncharacterized protein LOC109883675 [K16184]
- 109898717: uncharacterized protein LOC109898717 [K16184]
- rraga (109892609): Ras-related GTP-binding protein A/B [K16185]
- rragca (109902142): ras-related GTP-binding protein C [K16186]
- 109903436: ras-related GTP-binding protein C isoform X1 [K16186]
- 109877899: STE20-related kinase adapter protein beta [K17532]
- 116359814: STE20-related kinase adapter protein beta-like isoform X1 [K17532]
- 116366449: protein kinase C beta type [K19662; EC 2.7.11.13]
- 109886787: protein kinase C beta type-like [K19663; EC 2.7.11.13]
- 109901903: growth factor receptor-bound protein 10-like isoform X1 [K20064]
- 109901918: growth factor receptor-bound protein 10-like isoform X1 [K20064]
- 109904677: growth factor receptor-bound protein 10-like [K20064]
- 109907342: growth factor receptor-bound protein 10 isoform X1 [K20064]
- sesn2 (109907331): sestrin 2 [K20394]
- tbc1d7 (109897529): TBC1 domain family member 7 isoform X1 [K20396]
- 109873379: folliculin-interacting protein 1 [K20400]
- fnip1 (109892956): folliculin-interacting protein 1 [K20400]
- si:dkeyp-97e7.9 (109890957): DEP domain-containing mTOR-interacting protein isoform X1 [K20402]
- 116359332: DEP domain-containing mTOR-interacting protein-like isoform X1 [K20402]
- 116371608: DEP domain-containing mTOR-interacting protein-like isoform X1 [K20402]
- tti1 (109869590): TELO2-interacting protein 1 [K20403]
- depdc5 (109868724): GATOR complex protein DEPDC5 isoform X1 [K20404]
- nprl2 (109898552): GATOR complex protein NPRL2 isoform X2 [K20405]
- nprl3 (109893403): GATOR complex protein NPRL3 isoform X2 [K20406]
- 109897609: GATOR complex protein NPRL3-like [K20406]
- 109902083: GATOR complex protein MIOS isoform X1 [K20407]
- mios (109909077): GATOR complex protein MIOS [K20407]
- wdr24 (109865820): GATOR complex protein WDR24-like [K20408]
- 109870391: GATOR complex protein WDR24-like isoform X1 [K20408]
- 109886185: GATOR complex protein WDR59-like isoform X1 [K20409]
- 109886711: GATOR complex protein WDR59-like isoform X1 [K20409]
- mapkap1 (109905936): target of rapamycin complex 2 subunit MAPKAP1 isoform X1 [K20410]
- prr5l (109867727): proline-rich protein 5-like [K20411]
- 109880168: proline-rich protein 5-like isoform X1 [K20411]
- 109889477: proline-rich protein 5-like [K20411]
- 116371709: LOW QUALITY PROTEIN: proline-rich protein 5-like [K20411]
- ulk1b (109868083): serine/threonine-protein kinase ULK1 isoform X1 [K21357; EC 2.7.11.1]
- 109873787: serine/threonine-protein kinase ULK1 isoform X1 [K21357; EC 2.7.11.1]
- ulk1a (109895827): serine/threonine-protein kinase ULK1 isoform X3 [K21357; EC 2.7.11.1]
- castor2 (109872950): cytosolic arginine sensor for mTORC1 subunit 2-like [K23081]
